Cellular respiration > glycolysis
Glycine max, MapMan bin assignment (MapMan store resource 533)

Identifier: 2.1
Parent bin: Cellular respiration
Child terms with annotated genes: Cellular respiration > glycolysis > cytosolic glycolysis (58); Cellular respiration > glycolysis > methylglyoxal degradation (24)

Cellular respiration > glycolysis > cytosolic glycolysis (58):
LOC100778363, LOC100802480, LOC100790331, LOC100806538, ALDH11A3, LOC100781161, GAPC1, LOC100803139, LOC100793844, LOC547761, glyma.02g169400, LOC100794095, glyma.03g240800, LOC100782924, LOC100797925, LOC100796614, LOC100776597, LOC100796769, LOC100795446, LOC100792394, LOC100037452, FBA, ALDH11A2, LOC100796458, LOC100777603,
LOC100795344, LOC100804429, LOC100800863, LOC100815278, LOC100796274, LOC100785802, LOC100818755, glyma.12g132900, LOC100783902, ALDH11A1, LOC547791, LOC100807615, LOC100819847, LOC100807342, LOC100820495, glyma.20g238900, LOC100810217, LOC100785272, LOC100798766, glyma.17g010100, LOC100782166, LOC100527532, GAPDH, glyma.10g128200, glyma.18g135100,
PK3, LOC100815070, glyma.02g071000, glyma.02g170100, LOC100800012, LOC100782857, LOC100783089, LOC100789125

Cellular respiration > glycolysis > methylglyoxal degradation (24):
LOC100791599, glyma.04g224100, GLYI-10, GLYII-1, GLYII-8, GLYI-8, GLYI-3, glyma.06g084500, LOC100795300, GLYI-16, glyma.18g163500, GLYI-11, GLYI-14, GLYII-4, GLYII-5, GLYI-1, GLYII-7, GLYI-21, LOC100803612, GLYII-3, GLYI-4, GLYII-9, GLYI-7, GLXI
